EMBL GEMs Occidentia massiliensis Os18: Citric Acid Cycle
Organism: Occidentia massiliensis Os18
9 reactions and 7 genes.
The model file names no subsystems; reactions are grouped by the subsystem or pathway that their identifiers have in BiGG, VMH, KEGG or MetaCyc, so a group may be only a fragment of its pathway.

1. Oxoglutarate dehydrogenase (dihydrolipoamide S-succinyltransferase), EC 2.3.1.61
   CoA + S Succinyldihydrolipoamide => Succinyl-CoA + Dihydrolipoamide  (cytosol)
   Genes: WP_026071700.1

2. Succinyl-CoA synthetase (ADP-forming), EC 6.2.1.5
   ATP + CoA + Succinate <=> ADP + Phosphate + Succinyl-CoA  (cytosol)
   Genes: WP_019231048.1 and WP_026071683.1

3. Fumarase, EC 4.2.1.2
   Fumarate + H2O <=> L-Malate  (cytosol)
   Genes: WP_019231455.1

4. Malate dehydrogenase, EC 1.1.1.37
   L-Malate + NAD+ <=> H+ + NADH + Oxaloacetate  (cytosol)
   Genes: WP_019231025.1

5. Citrate synthase, EC 2.3.3.3
   Acetyl-CoA + H2O + Oxaloacetate => Citrate + CoA + H+  (cytosol)
   Genes: WP_019230703.1

6. Aconitase, EC 4.2.1.3
   Citrate <=> Isocitrate  (cytosol)
   Genes: WP_026071668.1

7. Aconitase (half-reaction B, Isocitrate hydro-lyase), EC 4.2.1.3
   Cis-Aconitate + H2O <=> Isocitrate  (cytosol)
   Genes: WP_026071668.1

8. Isocitrate dehydrogenase (NADP), EC 1.1.1.42
   Isocitrate + NADP+ <=> 2-Oxoglutarate + CO2 + NADPH  (cytosol)

9. Aconitase (half-reaction A, Citrate hydro-lyase), EC 4.2.1.3
   Citrate <=> Cis-Aconitate + H2O  (cytosol)
   Genes: WP_026071668.1